Phenazine biosynthesis - Streptomyces luteireticuli
KEGG pathway slua00405
Organism: Streptomyces luteireticuli (Prokaryotes > Bacteria > Actinomycetota > Streptomyces)
Derived from the reference map by orthology, which does not show that the pathway is active here.
Class: Metabolism > Biosynthesis of other secondary metabolites

## Pyocyanine biosynthesis, chorismate => pyocyanine (module M00835, partly present)
1) Chorismate => 2-Amino-2-deoxyisochorismate. 2-Amino-2-deoxyisochorismate + L-Glutamate <=> Chorismate + L-Glutamine (R08956, EC 2.6.1.86). Catalysed by 2-amino-4-deoxychorismate synthase: AB8735_11165, AB8735_29845.
2) 2-Amino-2-deoxyisochorismate => (5S,6S)-6-Amino-5-hydroxycyclohexa-1,3-diene-1-carboxylate. 2-Amino-2-deoxyisochorismate + H2O <=> (5S,6S)-6-Amino-5-hydroxycyclohexa-1,3-diene-1-carboxylate + Pyruvate (R11463, EC 3.3.2.15). Catalysed by trans-2,3-dihydro-3-hydroxyanthranilic acid synthase: AB8735_29840.
3) (5S,6S)-6-Amino-5-hydroxycyclohexa-1,3-diene-1-carboxylate <=> (1R,6S)-6-Amino-5-oxocyclohex-2-ene-1-carboxylate (R09707, EC 5.3.3.17). Catalysed by trans-2,3-dihydro-3-hydroxyanthranilate isomerase: AB8735_29850.
4) (1R,6S)-6-Amino-5-oxocyclohex-2-ene-1-carboxylate => (1R,5aS,6R)-4a-Hydroxy-1,4,4a,5,5a,6,9,10a-octahydrophenazine-1,6-dicarboxylate. 2 (1R,6S)-6-Amino-5-oxocyclohex-2-ene-1-carboxylate <=> (1R,5aS,6R)-4a-Hydroxy-1,4,4a,5,5a,6,9,10a-octahydrophenazine-1,6-dicarboxylate + H2O (R11568). Catalysed by phenazine biosynthesis protein: AB8735_05230, AB8735_28255, AB8735_29830, AB8735_29860.
5) (1R,5aS,6R)-4a-Hydroxy-1,4,4a,5,5a,6,9,10a-octahydrophenazine-1,6-dicarboxylate => (1R,6R)-1,4,5,5a,6,9-Hexahydrophenazine-1,6-dicarboxylate. (1R,5aS,6R)-4a-Hydroxy-1,4,4a,5,5a,6,9,10a-octahydrophenazine-1,6-dicarboxylate <=> (1R,6R)-1,4,5,5a,6,9-Hexahydrophenazine-1,6-dicarboxylate + H2O (R11569). Catalysed by phenazine biosynthesis protein: AB8735_05230, AB8735_28255, AB8735_29830, AB8735_29860.
6) (1R,6R)-1,4,5,5a,6,9-Hexahydrophenazine-1,6-dicarboxylate => (1R,10aS)-1,4,10,10a-Tetrahydrophenazine-1-carboxylate. (1R,6R)-1,4,5,5a,6,9-Hexahydrophenazine-1,6-dicarboxylate + Oxygen <=> (1R,10aS)-1,4,10,10a-Tetrahydrophenazine-1-carboxylate + Hydrogen peroxide + CO2 (R11570). Non-enzymatic.
7) (1R,10aS)-1,4,10,10a-Tetrahydrophenazine-1-carboxylate => (10aS)-10,10a-Dihydrophenazine-1-carboxylate. (1R,10aS)-1,4,10,10a-Tetrahydrophenazine-1-carboxylate + Oxygen <=> (10aS)-10,10a-Dihydrophenazine-1-carboxylate + Hydrogen peroxide (R11491, EC 1.10.3.16). Catalysed by dihydrophenazinedicarboxylate synthase: phzG (AB8735_29855).
8) (10aS)-10,10a-Dihydrophenazine-1-carboxylate <=> 5,10-Dihydrophenazine-1-carboxylate (R11576). Non-enzymatic.
9) 5,10-Dihydrophenazine-1-carboxylate => Phenazine-1-carboxylate. 5,10-Dihydrophenazine-1-carboxylate + Oxygen <=> Phenazine-1-carboxylate + Hydrogen peroxide (R11577). Non-enzymatic.
10) Phenazine-1-carboxylate => 5-Methylphenazine-1-carboxylate. Reaction R11533. No gene is listed for this step.
11) 5-Methylphenazine-1-carboxylate => Pyocyanine. 5-Methylphenazine-1-carboxylate + NADH + Oxygen <=> Pyocyanine + NAD+ + CO2 + H2O (R11346, EC 1.14.13.218). Catalysed by 5-methylphenazine-1-carboxylate 1-monooxygenase: AB8735_05220, AB8735_24835, AB8735_29870, AB8735_33325.

## Further reactions
  Chorismate => Anthranilate. Chorismate + L-Glutamine <=> Anthranilate + Pyruvate + L-Glutamate (R00986, EC 4.1.3.27). Catalysed by anthranilate synthase component I: AB8735_10800.
  (1R,6R)-1,4,5,5a,6,9-Hexahydrophenazine-1,6-dicarboxylate => (1R,10aS)-1,4,10,10a-Tetrahydrophenazine-1,6-dicarboxylate. (1R,6R)-1,4,5,5a,6,9-Hexahydrophenazine-1,6-dicarboxylate + Oxygen <=> (1R,10aS)-1,4,10,10a-Tetrahydrophenazine-1,6-dicarboxylate + Hydrogen peroxide (R11489, EC 1.10.3.16). Catalysed by dihydrophenazinedicarboxylate synthase: phzG.
  (1R,10aS)-1,4,10,10a-Tetrahydrophenazine-1,6-dicarboxylate => (5aS)-5,5a-Dihydrophenazine-1,6-dicarboxylate. (1R,10aS)-1,4,10,10a-Tetrahydrophenazine-1,6-dicarboxylate + Oxygen <=> (5aS)-5,5a-Dihydrophenazine-1,6-dicarboxylate + Hydrogen peroxide (R11490, EC 1.10.3.16). Catalysed by dihydrophenazinedicarboxylate synthase: phzG.
  (1R)-1,4,5,10-Tetrahydrophenazine-1-carboxylate => 5,10-Dihydrophenazine-1-carboxylate. (1R)-1,4,5,10-Tetrahydrophenazine-1-carboxylate + Oxygen <=> 5,10-Dihydrophenazine-1-carboxylate + Hydrogen peroxide (R11492, EC 1.10.3.16). Catalysed by dihydrophenazinedicarboxylate synthase: phzG.
  Phenazine-1-carboxylate => 1-Hydroxyphenazine. Phenazine-1-carboxylate + NADH + Oxygen + H+ <=> 1-Hydroxyphenazine + NAD+ + CO2 + H2O (R11578, EC 1.14.13.218). Catalysed by 5-methylphenazine-1-carboxylate 1-monooxygenase: AB8735_05220, AB8735_24835, AB8735_29870, AB8735_33325.
